TCA cycle II (plants and fungi)

Organism: Dianthus caryophyllus
Source: CarnationCyc enzyme list, placed on PMN pathways by enzyme name (computationally predicted pathway/genome database)

Reaction steps:
1. fumarate + H2O <=> (S)-malate (EC 4.2.1.2; FUMHYDR-RXN)
   enzyme: fumarase C, encoded by DCA32562, DCA23728
   follows step 9
2. (S)-malate + NAD+ <=> oxaloacetate + NADH + H+ (EC 1.1.1.37; MALATE-DEH-RXN)
   enzyme: malate dehydrogenase, encoded by DCA36817, DCA19064, DCA44900, DCA31530, DCA52849, DCA9135, DCA13726, DCA42167, DCA14671, DCA42614, DCA42818, DCA34783, DCA35002
3. acetyl-CoA + H2O + oxaloacetate => citrate + coenzyme A + H+ (EC 2.3.3.3, 2.3.3.16, 2.3.3.1; CITSYN-RXN)
   enzyme: citrate synthase, encoded by DCA18704, DCA38382, DCA55015, DCA39635, DCA27558, DCA12647, DCA12648, DCA15113, DCA15117
4. citrate <=> cis-aconitate + H2O (EC 4.2.1.3; ACONITATEDEHYDR-RXN)
   enzyme: aconitase, encoded by DCA35816, DCA7587, DCA53888
5. cis-aconitate + H2O <=> D-threo-isocitrate (EC 4.2.1.3; ACONITATEHYDR-RXN)
   enzyme: aconitase, encoded by DCA35816, DCA7587, DCA53888
6. NAD+ + D-threo-isocitrate => 2-oxoglutarate + NADH + CO2 (EC 1.1.1.286, 1.1.1.41; ISOCITRATE-DEHYDROGENASE-NAD+-RXN)
   enzyme: isocitrate dehydrogenase, encoded by DCA36710, DCA19241, DCA62420, DCA30499, DCA47152, DCA57540, DCA48762, DCA24137
7. 2-oxoglutarate + coenzyme A + NAD+ => succinyl-CoA + CO2 + NADH (EC 1.2.1.105; 2OXOGLUTARATEDEH-RXN)
   no enzyme is linked to this step in the database
8. succinyl-CoA + ADP + phosphate <=> succinate + coenzyme A + ATP (EC 6.2.1.5; SUCCCOASYN-RXN)
   enzyme: succinyl-CoA synthetase, encoded by DCA49689, DCA37994
9. an electron-transfer quinone + succinate [in] <=> an electron-transfer quinol + fumarate [in] (EC 1.3.5.1; RXN-14971; location: inner membrane (sensu Gram-negative Bacteria))
   enzyme: succinate dehydrogenase, encoded by DCA59775, DCA43600, DCA25636, DCA38302, DCA51586, DCA61899, DCA61900, DCA45033, DCA62320, DCA56793, DCA40900

Genes (48): DCA32562, DCA23728, DCA36817, DCA19064, DCA44900, DCA31530, DCA52849, DCA9135, DCA13726, DCA42167, DCA14671, DCA42614, DCA42818, DCA34783, DCA35002, DCA18704, DCA38382, DCA55015, DCA39635, DCA27558, DCA12647, DCA12648, DCA15113, DCA15117, DCA35816, DCA7587, DCA53888, DCA36710, DCA19241, DCA62420, DCA30499, DCA47152, DCA57540, DCA48762, DCA24137, DCA49689, DCA37994, DCA59775, DCA43600, DCA25636, DCA38302, DCA51586, DCA61899, DCA61900, DCA45033, DCA62320, DCA56793, DCA40900

Identifier: PWY-5690
Synonyms: TCA cycle -- aerobic respiration; tricarboxylic acid cycle; citric acid cycle; Szent-Gyorgyi-Krebs cycle; Krebs cycle
Pathway class: TCA cycle
Part of: superpathway of cytosolic glycolysis (plants), pyruvate dehydrogenase and TCA cycle
Evidence in the reference record: computational

Summary (from the reference record of this pathway):
One of the main differences between the eukaryotic TCA cycle (described in this pathway) and the prokaryotic TCA cycle I (prokaryotic) is that the later contains an alternative route between (S)-malate and oxaloacetate, catalyzed by the enzyme malate:quinone oxidoreductase (EC 1.1.99.16). That enzyme is found in some bacteria, but is absence from most eukaryotes, in which the reaction is catalyzed only by the mitochondrial malate dehydrogenase (EC 1.1.1.37). Another difference concerns the enzyme isocitrate dehydrogenase. Prokaryotes possess only an isocitrate dehydrogenase (NADP-dependent) form, which supports both respiration via the TCA cycle and glutamate biosynthesis for anabolic reactions. Eukaryotes, on the other hand, have two types of the enzyme - NADP-dependent forms (EC 1.1.1.42) and NAD-dependent forms (EC 1.1.1.41). It has been shown that the NADP-dependent enzymes are involved primarily in glutamate biosynthesis, while the NAD-dependent enzymes are involved in respiration [PMID 2198251].
